L-valine biosynthesis in Agrococcus jenensis

Class: Amino-acid biosynthesis. Proteins placed by automatic annotation (unreviewed entries).

Sub-pathway: L-valine from pyruvate
Step 1 of 4: acetolactate synthase (EC 2.2.1.6). Genes: EDD26_0149 (A0A3N2AP18), EDD26_0150 (A0A3N2AP22)
  2 pyruvate + H(+) = (2S)-2-acetolactate + CO2 [RHEA:25249]
Step 2 of 4: ketol-acid reductoisomerase (NADP(+)) (EC 1.1.1.86); ketol-acid reductoisomerase [NAD(P)(+)] (EC 1.1.1.383). Genes: ilvC (EDD26_0148, A0A3N2AP16)
  (2R)-2,3-dihydroxy-3-methylbutanoate + NADP(+) = (2S)-2-acetolactate + NADPH + H(+) [RHEA:22068]
  (2R,3R)-2,3-dihydroxy-3-methylpentanoate + NADP(+) = (S)-2-ethyl-2-hydroxy-3-oxobutanoate + NADPH + H(+) [RHEA:13493]
Step 3 of 4: dihydroxy-acid dehydratase (EC 4.2.1.9). Genes: ilvD (EDD26_0151, A0A3N2AQ18)
  (2R,3R)-2,3-dihydroxy-3-methylpentanoate = (S)-3-methyl-2-oxopentanoate + H2O [RHEA:27694]
  (2R)-2,3-dihydroxy-3-methylbutanoate = 3-methyl-2-oxobutanoate + H2O [RHEA:24809]
Step 4 of 4: branched-chain-amino-acid transaminase (EC 2.6.1.42). Genes: EDD26_0133 (A0A3N2AP03)
  L-isoleucine + 2-oxoglutarate = (S)-3-methyl-2-oxopentanoate + L-glutamate [RHEA:24801]
  L-leucine + 2-oxoglutarate = 4-methyl-2-oxopentanoate + L-glutamate [RHEA:18321]
  L-valine + 2-oxoglutarate = 3-methyl-2-oxobutanoate + L-glutamate [RHEA:24813]
